One subsystem of EMBL GEMs Saccharomonospora glauca K62, a genome-scale metabolic model of Saccharomonospora glauca K62: 9 reactions and 6 genes.
The model file names no subsystems; reactions are grouped by the subsystem or pathway that their identifiers have in BiGG, VMH, KEGG or MetaCyc, so a group may be only a fragment of its pathway.

1. Allantoinase, EC 3.5.2.5
   Allantoin + H2O -> Allantoate + H+  (cytosol)
   Genes: WP_005463210.1

2. GLYCL 2, EC 2.1.2.10
   CO2 + 5,10-Methylenetetrahydrofolate + NADH + Ammonium -> Glycine + NAD+ + 5,6,7,8-Tetrahydrofolate  (cytosol)
   Genes: WP_005463028.1 or WP_005464348.1

3. Carboxylic acid dissociation
   CO2 + H2O <-> Carbonic acid  (cytosol)
   Genes: WP_005462543.1

4. Nitrate reductase (Ubiquinol-8)
   Ubiquinol-8 [cytosol] + Nitrate [periplasm] -> Ubiquinone-8 [cytosol] + H2O [periplasm] + Nitrite [periplasm]

5. Nitrite Reductase (Ubiquinole-8, periplasm)
   3 Ubiquinol-8 [cytosol] + 2 H+ [periplasm] + Nitrite [periplasm] -> 3 Ubiquinone-8 [cytosol] + 2 H2O [periplasm] + Ammonium [periplasm]

6. Nitric oxide dioxygenase, EC 1.14.12.17
   NADH + 2 Nitric oxide + 2 O2 -> H+ + NAD+ + 2 Nitrate  (cytosol)
   Genes: WP_005441382.1

7. Ferredoxin-nitrate reductase, EC 1.7.7.2
   2 H+ + Nitrate + 2 Reduced ferredoxin -> H2O + Nitrite + 2 Oxidized ferredoxin  (cytosol)
   Genes: WP_005464816.1

8. Nitric oxide dioxygenase, EC 1.14.12.17
   NADPH + 2 Nitric oxide + 2 O2 -> H+ + NADP+ + 2 Nitrate  (cytosol)
   Genes: WP_005441382.1

9. Ureidoglycolate hydrolase, EC 3.5.3.19
   2 H+ + H2O + (-)-Ureidoglycolate -> CO2 + Glyoxylate + 2 Ammonium  (cytosol)

Subsystem: Nitrogen metabolism